Arginine and proline metabolism - Oenococcus sp. UCMA 16435
KEGG pathway oen00330
Organism: Oenococcus sp. UCMA 16435 (Prokaryotes > Bacteria > Bacilli > Oenococcus)
The steps and any description are KEGG's general ones. This genome's genes are matched to them by orthology.
Class: Metabolism > Amino acid metabolism

Proline biosynthesis, glutamate => proline (module M00015, complete in this genome)
(1) L-Glutamate => L-Glutamyl 5-phosphate. ATP + L-Glutamate <=> ADP + L-Glutamyl 5-phosphate (R00239, EC 2.7.2.11). Catalysed by glutamate 5-kinase: proB (DSM07_01155).
(2) L-Glutamyl 5-phosphate => L-Glutamate 5-semialdehyde. L-Glutamate 5-semialdehyde + Orthophosphate + NADP+ <=> L-Glutamyl 5-phosphate + NADPH + H+ (R03313, EC 1.2.1.41). Catalysed by glutamate-5-semialdehyde dehydrogenase: DSM07_01150.
(3) L-Glutamate 5-semialdehyde <=> (S)-1-Pyrroline-5-carboxylate. L-Glutamate 5-semialdehyde <=> (S)-1-Pyrroline-5-carboxylate + H2O (R03314). Non-enzymatic.
(4) (S)-1-Pyrroline-5-carboxylate <=> L-Proline. L-Proline + NADP+ <=> (S)-1-Pyrroline-5-carboxylate + NADPH + H+ (R01251, EC 1.5.1.2). Catalysed by pyrroline-5-carboxylate reductase: proC (DSM07_01160).

Further reactions
  (S)-1-Pyrroline-5-carboxylate <=> L-Proline. L-Proline + NAD+ <=> (S)-1-Pyrroline-5-carboxylate + NADH + H+ (R01248, EC 1.5.1.2). Catalysed by pyrroline-5-carboxylate reductase: proC.
  4-Guanidinobutanamide => 4-Guanidinobutanoate. 4-Guanidinobutanamide + H2O <=> 4-Guanidinobutanoate + Ammonia (R03180, EC 3.5.1.4). Catalysed by amidase: DSM07_03265, DSM07_03530.
  Putrescine => N-Acetylputrescine. Acetyl-CoA + Putrescine <=> CoA + N-Acetylputrescine (R01154, EC 2.3.1.57). Catalysed by diamine N-acetyltransferase: DSM07_02370.
  L-1-Pyrroline-3-hydroxy-5-carboxylate => Hydroxyproline. Hydroxyproline + NAD+ <=> L-1-Pyrroline-3-hydroxy-5-carboxylate + NADH + H+ (R03291, EC 1.5.1.2). Catalysed by pyrroline-5-carboxylate reductase: proC.
  L-1-Pyrroline-3-hydroxy-5-carboxylate => Hydroxyproline. Hydroxyproline + NADP+ <=> L-1-Pyrroline-3-hydroxy-5-carboxylate + NADPH + H+ (R03293, EC 1.5.1.2). Catalysed by pyrroline-5-carboxylate reductase: proC.
  Peptide => L-Proline. Peptide + H2O <=> L-Proline + Peptide (R00135, EC 3.4.11.5). Catalysed by proline iminopeptidase: DSM07_00340, DSM07_06740, DSM07_08580.

Modules complete in this genome
  Proline biosynthesis, glutamate => proline (M00015)
